L-methionine biosynthesis via salvage pathway in Mycolicibacterium duvalii

Class: Amino-acid biosynthesis. Proteins placed by automatic annotation (unreviewed entries).

Sub-pathway: S-methyl-5-thio-alpha-D-ribose 1-phosphate from S-methyl-5'-thioadenosine (phosphorylase route)
Step 1 of 1: S-methyl-5'-thioadenosine phosphorylase (EC 2.4.2.28). Genes: mtnP (MDUV_36890, A0A7I7K5Q9)
  S-methyl-5'-thioadenosine + phosphate = 5-(methylsulfanyl)-alpha-D-ribose 1-phosphate + adenine [RHEA:11852]
